Organism: Paracidovorax avenae ATCC 19860. Proteins placed by automatic annotation (unreviewed entries).

Sub-pathway: propanoate from L-threonine
Step 1 of 4: threonine ammonia-lyase (EC 4.3.1.19); L-serine ammonia-lyase (EC 4.3.1.17). Genes: Acav_0177 (F0Q1X2)
  L-threonine = 2-oxobutanoate + NH4(+) [RHEA:22108]
  L-serine = pyruvate + NH4(+) [RHEA:19169]

Pathway: L-threonine degradation via propanoate pathway (amino-acid degradation) in Paracidovorax avenae ATCC 19860.
